Organism: Gordonia amarae NBRC 15530. Proteins placed by automatic annotation (unreviewed entries).

Sub-pathway: 5-aminolevulinate from L-glutamyl-tRNA(Glu)
Step 1 of 2: glutamyl-tRNA reductase (EC 1.2.1.70). Genes: hemA (GOAMR_46_01650, G7GR42)
  (S)-4-amino-5-oxopentanoate + tRNA(Glu) + NADP(+) = L-glutamyl-tRNA(Glu) + NADPH + H(+) [RHEA:12344]
Step 2 of 2: glutamate-1-semialdehyde 2,1-aminomutase (EC 5.4.3.8). Genes: hemL (GOAMR_46_01490, G7GR26)
  (S)-4-amino-5-oxopentanoate = 5-aminolevulinate [RHEA:14265]

Sub-pathway: coproporphyrinogen-III from 5-aminolevulinate
Step 1 of 4: porphobilinogen synthase (EC 4.2.1.24). Genes: hemB (GOAMR_46_01620, G7GR39)
  2 5-aminolevulinate = porphobilinogen + 2 H2O + H(+) [RHEA:24064]
Step 4 of 4: uroporphyrinogen decarboxylase (EC 4.1.1.37). Genes: hemE (GOAMR_71_00940, G7GVW6)
  uroporphyrinogen III + 4 H(+) = coproporphyrinogen III + 4 CO2 [RHEA:19865]

Pathway: protoporphyrin-IX biosynthesis (porphyrin-containing compound metabolism) in Gordonia amarae NBRC 15530.
